# Linoleic acid metabolism - Cercocebus atys (sooty mangabey)
KEGG pathway caty00591
Organism: Cercocebus atys (sooty mangabey) (Eukaryotes > Animals > Mammals > Primates)
The steps and any description are KEGG's general ones. This genome's genes are matched to them by orthology.
Class: Metabolism > Lipid metabolism

Reactions
- Phosphatidylcholine => Linoleate. Phosphatidylcholine + H2O <=> 1-Acyl-sn-glycero-3-phosphocholine + Linoleate (R07064, EC 3.1.1.4). Catalysed by secretory phospholipase A2: PLA2G12A (105571426), PLA2G10 (105572203), PLA2G3 (105575741), PLA2G1B (105590935), PLA2G2C (105595050), PLA2G5 (105595052), PLA2G2D (105595053), PLA2G2F (105595054), PLA2G2A (105595055), PLA2G2E (105595056), PLA2G12B (105597315); phospholipase B1, membrane-associated: PLB1 (105578433); cytosolic phospholipase A2: PLA2G4B (105574211), PLA2G4E (105574213), PLA2G4F (105574214), PLA2G4D (105574265), PLA2G4A (105579889), PLA2G4C (105595443); calcium-independent phospholipase A2: PLA2G6 (105575872); HRAS-like suppressor 3: PLAAT3 (105577518), PLAAT2 (105577519).
- Linoleate => (9Z,11E)-(13S)-13-Hydroperoxyoctadeca-9,11-dienoic acid. Linoleate + Oxygen <=> (9Z,11E)-(13S)-13-Hydroperoxyoctadeca-9,11-dienoic acid (R03626, EC 1.13.11.33). Catalysed by arachidonate 15-lipoxygenase: ALOX15 (105583615), 105584566.
- Linoleate => 9(10)-EpOME. Linoleate + Oxygen + NADPH + H+ <=> 9(10)-EpOME + NADP+ + H2O (R07055, EC 1.14.14.1, 1.14.14.-). Catalysed by cytochrome P450 family 1 subfamily A2: CYP1A2 (105600060); cytochrome P450 family 2 subfamily C: 105576142, CYP2C76 (105581754); cytochrome P450 family 2 subfamily E1: CYP2E1 (105598973), 105599024; cytochrome P450 family 2 subfamily J: CYP2J2 (105595967); cytochrome P450 family 3 subfamily A: 105584469; cytochrome P450 family 3 subfamily A4: CYP3A4 (105584402); cytochrome P450 family 2 subfamily C8: CYP2C93 (105576140), CYP2C8 (105576141), 105587200; cytochrome P450 family 2 subfamily C9: CYP2C19B (105575618), 105581138, CYP2C9 (105586929), CYP2C19 (105586938).
- Linoleate => 12(13)-EpOME. Linoleate + Oxygen + NADPH + H+ <=> 12(13)-EpOME + NADP+ + H2O (R07056, EC 1.14.14.1, 1.14.14.-). Catalysed by cytochrome P450 family 1 subfamily A2: CYP1A2; cytochrome P450 family 2 subfamily C: 105576142, CYP2C76; cytochrome P450 family 2 subfamily E1: CYP2E1, 105599024; cytochrome P450 family 2 subfamily J: CYP2J2; cytochrome P450 family 3 subfamily A: 105584469; cytochrome P450 family 3 subfamily A4: CYP3A4; cytochrome P450 family 2 subfamily C8: CYP2C93, CYP2C8, 105587200; cytochrome P450 family 2 subfamily C9: CYP2C19B, 105581138, CYP2C9, CYP2C19.
